Pathway: Glycine, serine and threonine metabolism - Simiduia litorea
KEGG pathway slio00260
Organism: Simiduia litorea (Prokaryotes > Bacteria > other Gammaproteobacteria > Simiduia)
The steps and any description are KEGG's general ones. This genome's genes are matched to them by orthology.
Only part of this genome's gene assignments is listed here.
Class: Metabolism > Amino acid metabolism

Glycine cleavage system (module M00621, complete in this genome):
1. Glycine + Lipoylprotein <=> [Protein]-S8-aminomethyldihydrolipoyllysine + CO2 (R03425, EC 1.4.4.2). Catalysed by glycine cleavage system P protein (glycine dehydrogenase): gcvP (R50072_25340).
2. [Protein]-S8-aminomethyldihydrolipoyllysine + Tetrahydrofolate <=> Dihydrolipoylprotein + 5,10-Methylenetetrahydrofolate + Ammonia (R04125, EC 2.1.2.10). Catalysed by glycine cleavage system T protein (aminomethyltransferase): gcvT (R50072_37700).
3. Dihydrolipoylprotein => Lipoylprotein. Dihydrolipoylprotein + NAD+ <=> Lipoylprotein + NADH + H+ (R03815, EC 1.8.1.4). Catalysed by dihydrolipoyl dehydrogenase: R50072_03730, lpdA (R50072_14070).
4. From the substrate of step 2: Glycine + Tetrahydrofolate => Ammonia + 5,10-Methylenetetrahydrofolate. Glycine + Tetrahydrofolate + NAD+ <=> 5,10-Methylenetetrahydrofolate + Ammonia + CO2 + NADH + H+ (R01221, EC 1.4.1.27). Catalysed by glycine cleavage system P protein (glycine dehydrogenase): gcvP; dihydrolipoyl dehydrogenase: R50072_03730, lpdA; glycine cleavage system T protein (aminomethyltransferase): gcvT; glycine cleavage system H protein: gcvH (R50072_37690).

Threonine biosynthesis, aspartate => homoserine => threonine (module M00018, partly present):
1. L-Aspartate => 4-Phospho-L-aspartate. ATP + L-Aspartate <=> ADP + 4-Phospho-L-aspartate (R00480, EC 2.7.2.4). Catalysed by aspartate kinase: R50072_13440.
2. 4-Phospho-L-aspartate => L-Aspartate 4-semialdehyde. L-Aspartate 4-semialdehyde + Orthophosphate + NADP+ <=> 4-Phospho-L-aspartate + NADPH + H+ (R02291, EC 1.2.1.11). Catalysed by aspartate-semialdehyde dehydrogenase: asd (R50072_15060).
3. L-Aspartate 4-semialdehyde <=> L-Homoserine. Reaction R01773 or R01775.
4. L-Homoserine => O-Phospho-L-homoserine. Reaction R01771.
5. O-Phospho-L-homoserine => L-Threonine. O-Phospho-L-homoserine + H2O <=> L-Threonine + Orthophosphate (R01466, EC 4.2.3.1). Catalysed by threonine synthase: thrC (R50072_18140).

Serine biosynthesis, glycerate-3P => serine (module M00020, partly present):
1. 3-Phospho-D-glycerate <=> 3-Phosphonooxypyruvate. Reaction R01513.
2. 3-Phosphonooxypyruvate <=> O-Phospho-L-serine. O-Phospho-L-serine + 2-Oxoglutarate <=> 3-Phosphonooxypyruvate + L-Glutamate (R04173, EC 2.6.1.52). Catalysed by phosphoserine aminotransferase: R50072_17960.
3. O-Phospho-L-serine => L-Serine. O-Phospho-L-serine + H2O <=> L-Serine + Orthophosphate (R00582, EC 3.1.3.3). Catalysed by phosphoserine phosphatase: serB (R50072_35190).

Further reactions:
* Glycine <=> L-Serine. 5,10-Methylenetetrahydrofolate + Glycine + H2O <=> Tetrahydrofolate + L-Serine (R00945, EC 2.1.2.1). Catalysed by glycine hydroxymethyltransferase: R50072_02400.
* L-Serine => Pyruvate. L-Serine <=> Pyruvate + Ammonia (R00220, EC 4.3.1.19). Catalysed by threonine dehydratase: R50072_06890.
* L-Threonine <=> Glycine. L-Threonine <=> Glycine + Acetaldehyde (R00751, EC 4.1.2.48). Catalysed by threonine aldolase: ltaE (R50072_21230).
* Aminoacetone => Methylglyoxal. Aminoacetone + H2O + Oxygen <=> Methylglyoxal + Ammonia + Hydrogen peroxide (R02529, EC 1.4.3.4). Catalysed by monoamine oxidase: R50072_38210.
* Glycine <=> L-Allothreonine. L-Allothreonine <=> Glycine + Acetaldehyde (R06171, EC 4.1.2.48). Catalysed by threonine aldolase: ltaE.
* L-Threonine => 2-Oxobutanoate. L-Threonine <=> 2-Oxobutanoate + Ammonia (R00996, EC 4.3.1.19). Catalysed by threonine dehydratase: R50072_06890.
* L-Threonine => L-2-Amino-3-oxobutanoic acid. L-Threonine + NAD+ <=> L-2-Amino-3-oxobutanoic acid + NADH + H+ (R01465, EC 1.1.1.103). Catalysed by threonine 3-dehydrogenase: tdh (R50072_25310).
* L-Serine <=> D-Serine (R00589, EC 5.1.1.10). Catalysed by amino-acid racemase: R50072_25050.
* L-Serine => Phosphatidylserine. CDP-diacylglycerol + L-Serine <=> CMP + Phosphatidylserine (R01800, EC 2.7.8.8). Catalysed by CDP-diacylglycerol---serine O-phosphatidyltransferase: pssA (R50072_05800).
* L-Serine => L-Tryptophan. L-Serine + Indoleglycerol phosphate <=> L-Tryptophan + D-Glyceraldehyde 3-phosphate + H2O (R02722, EC 4.2.1.20). Catalysed by tryptophan synthase alpha chain: trpA (R50072_15110); tryptophan synthase beta chain: trpB (R50072_15100).
* D-Glycerate <=> Hydroxypyruvate. D-Glycerate + NAD+ <=> Hydroxypyruvate + NADH + H+ (R01388, EC 1.1.1.29). Catalysed by glycerate dehydrogenase: R50072_28930.
* D-Glycerate => 3-Phospho-D-glycerate. ATP + D-Glycerate <=> ADP + 3-Phospho-D-glycerate (R01514, EC 2.7.1.31). Catalysed by D-glycerate 3-kinase: R50072_25620.
* 2-Phospho-D-glycerate <=> 3-Phospho-D-glycerate (R01518, EC 5.4.2.12). Catalysed by 2,3-bisphosphoglycerate-independent phosphoglycerate mutase: gpmI (R50072_32880).

Modules complete in this genome:
* Glycine cleavage system (M00621)
